One subsystem of EMBL GEMs Chelatococcus sambhunathii DSM 18167, a genome-scale metabolic model of Chelatococcus sambhunathii DSM 18167: 102 reactions and 93 genes.
The model file names no subsystems; reactions are grouped by the subsystem or pathway that their identifiers have in BiGG, VMH, KEGG or MetaCyc, so a group may be only a fragment of its pathway.

1. 2-dehydro-D-gluconate reductase (NADH)
   H+ + NADH + 2-Dehydro-D-gluconate → D-Gluconate + NAD+  (cytosol)
   Genes: WP_055457937.1

2. 5-dehydro-D-gluconate reductase, EC 1.1.1.69
   5-Dehydro-D-gluconate + H+ + NADPH ⇌ D-Gluconate + NADP+  (cytosol)
   Genes: WP_055459583.1

3. 2-dehydro-D-gluconate reductase (NADPH), EC 1.1.1.215
   H+ + NADPH + 2-Dehydro-D-gluconate → D-Gluconate + NADP+  (cytosol)
   Genes: WP_055457937.1

4. 2hh24dd hydratase
   H2O + 2-Hydroxyhepta-2-4-dienedioate → 2,4-Dihydroxyhept-2-enedioate  (cytosol)

5. 2,4-dihydroxyhept-2-ene-1,7-dioic acid aldolase, EC 4.1.2.52
   2,4-Dihydroxyhept-2-enedioate → Pyruvate + Succinic semialdehyde  (cytosol)
   Genes: WP_055460875.1

6. 2-dehydro-3-deoxy-6-phosphogalactonate aldolase, EC 4.1.2.55
   2-Dehydro-3-deoxy-D-galactonate 6-phosphate ⇌ Glyceraldehyde 3-phosphate + Pyruvate  (cytosol)
   Genes: WP_055457489.1

7. Tagatose-bisphosphate aldolase, EC 4.1.2.40
   D-Tagatose 1,6-biphosphate ⇌ Dihydroxyacetone phosphate + Glyceraldehyde 3-phosphate  (cytosol)
   Genes: WP_055460317.1

8. Glycerol-3-phosphate dehydrogenase (NADP), EC 1.1.1.94
   Glycerol 3-phosphate + NADP+ ⇌ Dihydroxyacetone phosphate + H+ + NADPH  (cytosol)
   Genes: WP_055459824.1

9. Rhamnulose-1-phosphate aldolase, EC 4.1.2.19
   L-Rhamnulose 1-phosphate ⇌ Dihydroxyacetone phosphate + L-Lactaldehyde  (cytosol)

10. Lactaldehyde dehydrogenase, EC 1.2.1.22
   H2O + L-Lactaldehyde + NAD+ → 2 H+ + L-Lactate + NADH  (cytosol)
   Genes: WP_055458820.1 or WP_055458864.1 or WP_055458988.1 or WP_082464757.1

11. Lacaldehyde reductase (S-propane-1,2-diol forming), EC 1.1.1.77
   H+ + L-Lactaldehyde + NADH ⇌ (S)-Propane-1,2-diol + NAD+  (cytosol)
   Genes: WP_055459477.1

12. Methylisocitrate lyase, EC 4.1.3.30
   Methylisocitrate ⇌ Pyruvate + Succinate  (cytosol)
   Genes: WP_055457795.1

13. Arabinose-5-phosphate isomerase, EC 5.3.1.13
   D-Ribulose 5-phosphate ⇌ D-Arabinose 5-phosphate  (cytosol)
   Genes: WP_096335175.1

14. N-acetylmuramate 6-phosphate hydrolase, EC 4.2.1.126
   N-acetylmuramate 6-phosphate + H2O → N-Acetyl-D-glucosamine 6-phosphate + D-Lactate  (cytosol)

15. N-acetylglucosamine-6-phosphate deacetylase, EC 3.5.1.25
   N-Acetyl-D-glucosamine 6-phosphate + H2O → Acetate + D-Glucosamine 6-phosphate  (cytosol)
   Genes: WP_055458870.1

16. Alcohol dehydrogenase (methanol), EC 1.1.1.244
   Methanol + NAD+ ⇌ Formaldehyde + H+ + NADH  (cytosol)
   Genes: WP_055459477.1

17. Alcohol dehydrogenase (glycerol), EC 1.1.1.72
   D-Glyceraldehyde + H+ + NADH ⇌ Glycerol + NAD+  (cytosol)
   Genes: WP_055458988.1 or WP_055459477.1

18. Glycerol kinase, EC 2.7.1.30
   ATP + Glycerol → ADP + Glycerol 3-phosphate + H+  (cytosol)
   Genes: WP_055459586.1

19. Alcohol dehydrogenase (butanol), EC 1.1.1, 1.1.1.-
   NAD+ + Butanol ⇌ Butanal + H+ + NADH  (cytosol)
   Genes: WP_055459477.1

20. Aldehyde dehydrogenase (butanal, NAD)
   Butanal + H2O + NAD+ → Butyrate (n-C4:0) + 2 H+ + NADH  (cytosol)
   Genes: WP_082464757.1

21. Aldehyde dehydrogenase (phenylacetaldehyde, NAD), EC 1.2.1.5
   H2O + NAD+ + Phenylacetaldehyde ⇌ 2 H+ + NADH + Phenylacetic acid  (cytosol)
   Genes: WP_082464757.1

22. Phenylacetate-CoA ligase, EC 6.2.1.30
   ATP + CoA + Phenylacetic acid → AMP + Phenylacetyl-CoA + Diphosphate  (cytosol)
   Genes: WP_055457709.1

23. Ring 1,2-phenylacetyl-CoA epoxidase (NADPH)
   H+ + NADPH + O2 + Phenylacetyl-CoA → H2O + NADP+ + Ring 1,2-epoxyphenylacetyl-CoA  (cytosol)

24. Ring 1,2-epoxyphenylacetyl-CoA isomerase (oxepin-CoA forming)
   Ring 1,2-epoxyphenylacetyl-CoA ⇌ 2-oxepin-2(3H)-ylideneacetyl-CoA  (cytosol)
   Genes: WP_055459074.1

25. Oxepin-CoA hydrolase/ 3-oxo-5,6-dehydrosuberyl-CoA semialdehyde dehydrogenase (NADP+)
   2-oxepin-2(3H)-ylideneacetyl-CoA + 2 H2O + NADP+ → 3-oxo-5,6-dehydrosuberyl-CoA + 2 H+ + NADPH  (cytosol)

26. 3-oxo-5,6-dehydrosuberyl-CoA thiolase, EC 2.3.1.223
   3-oxo-5,6-dehydrosuberyl-CoA + CoA → 2,3-dehydroadipyl-CoA + Acetyl-CoA  (cytosol)
   Genes: WP_055458928.1 and WP_055459074.1

27. 2,3-dehydroadipyl-CoA hydratase, EC 4.2.1.17
   2,3-dehydroadipyl-CoA + H2O ⇌ (3S)-3-Hydroxyadipyl-CoA  (cytosol)
   Genes: WP_055460855.1 or WP_055461061.1

28. 3-hydroxyadipyl-CoA dehydrogenase (NAD+), EC 1.1.1.35
   (3S)-3-Hydroxyadipyl-CoA + NAD+ ⇌ H+ + NADH + 3-Oxoadipyl-CoA  (cytosol)

29. Aldehyde dehydrogenase (propanal, NADP)
   H2O + NADP+ + Propanal → 2 H+ + NADPH + Propionate (n-C3:0)  (cytosol)
   Genes: WP_055458820.1

30. Acetate-CoA ligase (ADP-forming), EC 6.2.1.13
   ATP + CoA + Propionate (n-C3:0) → ADP + Phosphate + Propanoyl-CoA  (cytosol)
   Genes: WP_055459818.1

31. 2-methylcitrate synthase, EC 2.3.3.5
   H2O + Oxaloacetate + Propanoyl-CoA → 2-Methylcitrate + CoA + H+  (cytosol)

32. 2-methylcitrate dehydratase, EC 4.2.1.79
   2-Methylcitrate → Cis-2-Methylaconitate + H2O  (cytosol)

33. 2-methylisocitrate dehydratase, EC 4.2.1.99
   Cis-2-Methylaconitate + H2O ⇌ Methylisocitrate  (cytosol)
   Genes: WP_055459790.1

34. Pyruvate synthase
   2-Oxobutanoate + CoA + Ferredoxin (oxidized form 4:2) ⇌ CO2 + H+ + Propanoyl-CoA + Ferredoxin (reduced form 4:2)  (cytosol)

35. 4-methyl-2-oxopentaoate dehydrogenase (ferredoxin)
   4-Methyl-2-oxopentanoate + CoA + Ferredoxin (oxidized form 4:2) ⇌ CO2 + H+ + Isovaleryl-CoA + Ferredoxin (reduced form 4:2)  (cytosol)

36. Phosphate acetyltransferase, EC 2.3.1.8
   Phosphate + Propanoyl-CoA → CoA + Propanoyl phosphate  (cytosol)

37. Propionate kinase, EC 2.7.2.15
   ADP + Propanoyl phosphate ⇌ ATP + Propionate (n-C3:0)  (cytosol)
   Genes: WP_055458399.1 or WP_082464803.1

38. Allantoate amidohydrolase, EC 3.5.3.9
   Allantoate + 2 H+ + 2 H2O → CO2 + 2 Ammonium + (-)-Ureidoglycolate  (cytosol)
   Genes: WP_055459157.1 or WP_055459581.1

39. L-fucose isomerase, EC 5.3.1.3
   D Arabinose ⇌ D-Ribulose  (cytosol)
   Genes: WP_055460746.1

40. 3,5-cyclic-nucleotide phosphodiesterase
   H2O + Cyclic diguanosine monophosphate → H+ + 5-Phosphoguanylyl(3->5)guanosine  (cytosol)
   Genes: WP_055457313.1 or WP_055457636.1 or WP_055458247.1 or WP_055459549.1

41. Deoxyribokinase, EC 2.7.1.15
   ATP + Deoxyribose → 2-Deoxy-D-ribose 5-phosphate + ADP + H+  (cytosol)
   Genes: WP_055460316.1

42. Deoxyribose-phosphate aldolase, EC 4.1.2.4
   2-Deoxy-D-ribose 5-phosphate → Acetaldehyde + Glyceraldehyde 3-phosphate  (cytosol)
   Genes: WP_055461028.1

43. Aldehyde dehydrogenase (acetaldehyde, NAD), EC 1.2.1.5
   Acetaldehyde + H2O + NAD+ → Acetate + 2 H+ + NADH  (cytosol)
   Genes: WP_055458057.1 or WP_055458820.1 or WP_055458864.1 or WP_055459575.1 or WP_082464757.1 or WP_096335325.1

44. Aldehyde dehydrogenase (acetaldehyde, NADP), EC 1.2.1.5
   Acetaldehyde + H2O + NADP+ → Acetate + 2 H+ + NADPH  (cytosol)
   Genes: WP_055458820.1 or WP_055458864.1

45. Phosphopentomutase 2 (deoxyribose), EC 5.4.2.7
   2-Deoxy-D-ribose 1-phosphate ⇌ 2-Deoxy-D-ribose 5-phosphate  (cytosol)
   Genes: WP_055460178.1

46. D(-)-tartrate dehydratase, EC 4.2.1.81
   D-tartrate → H2O + Oxaloacetate  (cytosol)
   Genes: WP_055457740.1

47. Glycerol-2-phosphate phosphatase, EC 3.1.3.19
   Glycerol 2-phosphate + H2O → Glycerol + Phosphate  (cytosol)
   Genes: WP_055457666.1

48. Galactarate dehydratase, EC 4.2.1.42
   D-Galactarate → 5-Dehydro-4-deoxy-D-glucarate + H2O  (cytosol)
   Genes: WP_055459615.1

49. 5-dehydro-4-deoxyglucarate aldolase, EC 4.1.2.20
   5-Dehydro-4-deoxy-D-glucarate → 2-Hydroxy-3-oxopropanoate + Pyruvate  (cytosol)

50. Hydroxypyruvate isomerase, EC 5.3.1.22
   Hydroxypyruvate ⇌ 2-Hydroxy-3-oxopropanoate  (cytosol)
   Genes: WP_055459067.1

51. Tartronate semialdehyde reductase, EC 1.1.1.60
   2-Hydroxy-3-oxopropanoate + H+ + NADH ⇌ (R)-Glycerate + NAD+  (cytosol)
   Genes: WP_055459044.1 or WP_055459068.1 or WP_055460135.1

52. L-galactonate oxidoreductase, EC 1.1.1.
   L-Galactonate + NAD+ → H+ + NADH + D-Tagaturonate  (cytosol)
   Genes: WP_055458147.1

53. Glucuronate isomerase (D-galacturonate), EC 5.3.1.12
   D-Galacturonate ⇌ D-Tagaturonate  (cytosol)
   Genes: WP_055459620.1

54. Galactonate dehydratase, EC 4.2.1.6
   D-Galactonate → 2-Dehydro-3-deoxy-D-galactonate + H2O  (cytosol)
   Genes: WP_055457489.1 or WP_055458628.1

55. 2-dehydro-3-deoxygalactonokinase, EC 2.7.1.58
   2-Dehydro-3-deoxy-D-galactonate + ATP → 2-Dehydro-3-deoxy-D-galactonate 6-phosphate + ADP + H+  (cytosol)
   Genes: WP_055458630.1 or WP_055459623.1

56. A-galactosidase (melibiose), EC 3.2.1.22
   H2O + Melibiose → D-Galactose + D-Glucose  (cytosol)
   Genes: WP_055458612.1

57. Galactokinase, EC 2.7.1.6
   ATP + D-Galactose ⇌ ADP + Alpha-D-Galactose 1-phosphate + H+  (cytosol)

58. UDPglucose--hexose-1-phosphate uridylyltransferase, EC 2.7.7.12
   Alpha-D-Galactose 1-phosphate + UDPglucose ⇌ D-Glucose 1-phosphate + UDPgalactose  (cytosol)

59. Phosphoglucomutase, EC 5.4.2.5
   D-Glucose 1-phosphate ⇌ D-Glucose 6-phosphate  (cytosol)
   Genes: WP_055457622.1 or WP_055458411.1 or WP_055458765.1 or WP_055459494.1

60. Alpha,alpha-trehalose-phosphate synthase (UDP-forming), EC 2.4.1.15
   D-Glucose 6-phosphate + UDPglucose → H+ + Alpha,alpha'-Trehalose 6-phosphate + UDP  (cytosol)
   Genes: WP_055459403.1

61. Trehalose-phosphatase, EC 3.1.3.12
   H2O + Alpha,alpha'-Trehalose 6-phosphate → Phosphate + Trehalose  (cytosol)
   Genes: WP_055458399.1 or WP_055459403.1 or WP_082464803.1

62. Maltose trehalose isomerase, EC 5.4.99.16
   Trehalose ⇌ Maltose  (cytosol)

63. Amylomaltase (maltotriose), EC 2.4.1.25
   Maltose + Maltotriose → D-Glucose + Maltotetraose  (cytosol)

64. Maltodextrin glucosidase (maltotetraose)
   H2O + Maltotetraose → D-Glucose + Maltotriose  (cytosol)
   Genes: WP_055458612.1

65. Maltodextrin glucosidase (maltotriose), EC 3.2.1.20
   H2O + Maltotriose → D-Glucose + Maltose  (cytosol)
   Genes: WP_055458612.1

66. UDPglucose 4-epimerase, EC 5.1.3.2
   UDPglucose ⇌ UDPgalactose  (cytosol)
   Genes: WP_055458596.1 or WP_055458624.1 or WP_055458806.1

67. Galactitol-1-phosphate dehydrogenase, EC 1.1.1.251, 1.1.1.
   Galactitol 1-phosphate + NAD+ ⇌ H+ + NADH + D-Tagatose 6-phosphate  (cytosol)

68. Phosphofructokinase, EC 2.7.1.56
   ATP + D-Tagatose 6-phosphate → ADP + H+ + D-Tagatose 1,6-biphosphate  (cytosol)

69. Glucuronate isomerase (D-glucuronate), EC 5.3.1.12
   D-Glucuronate ⇌ D-Fructuronate  (cytosol)
   Genes: WP_055459620.1

70. Mannonate oxidoreductase, EC 1.1.1.57
   D-Mannonate + NAD+ ⇌ D-Fructuronate + H+ + NADH  (cytosol)
   Genes: WP_055459621.1

71. Hexokinase (D-fructose:ATP), EC 2.7.1.4
   ATP + D-Fructose → ADP + D-Fructose 6-phosphate + H+  (cytosol)
   Genes: WP_055458222.1

72. Mannose-6-phosphate isomerase, EC 5.3.1.8
   D-Mannose 6-phosphate ⇌ D-Fructose 6-phosphate  (cytosol)
   Genes: WP_055458958.1

73. Sorbitol-6-phosphate dehydrogenase, EC 1.1.1.140
   NAD+ + D-Sorbitol 6-phosphate ⇌ D-Fructose 6-phosphate + H+ + NADH  (cytosol)
   Genes: WP_055458475.1

74. Hydroxypyruvate reductase (NADH), EC 1.1.1.81
   H+ + Hydroxypyruvate + NADH → (R)-Glycerate + NAD+  (cytosol)
   Genes: WP_055457617.1 or WP_055457937.1 or WP_055458866.1 or WP_055459401.1 or WP_055460190.1

75. Hydroxypyruvate reductase (NADPH), EC 1.1.1.81
   H+ + Hydroxypyruvate + NADPH → (R)-Glycerate + NADP+  (cytosol)
   Genes: WP_055457937.1 or WP_055458866.1 or WP_055460190.1

76. Ketoinositol reductase
   Myo-Inositol + NADP+ ⇌ H+ + NADPH + 2-Inosose  (cytosol)
   Genes: WP_055459138.1 or WP_055460141.1

77. B-galactosidase, EC 3.2.1.23
   H2O + Lactose → D-Galactose + D-Glucose  (periplasm)

78. Malate decarboxylating oxidoreductase (decarboxylating), EC 1.1.1.83
   D-Malate + NAD+ → CO2 + NADH + Pyruvate  (cytosol)
   Genes: WP_055458863.1

79. Maltodextrin glucosidase (maltoheptaose), EC 3.2.1.20
   H2O + Maltoheptaose → D-Glucose + Maltohexaose  (cytosol)
   Genes: WP_055458612.1

80. Maltodextrin glucosidase (maltohexaose), EC 3.2.1.20
   H2O + Maltohexaose → D-Glucose + Maltopentaose  (cytosol)
   Genes: WP_055458612.1

81. Maltodextrin glucosidase (maltopentaose), EC 3.2.1.74
   H2O + Maltopentaose → D-Glucose + Maltotetraose  (cytosol)
   Genes: WP_055458612.1

82. Methylmalonyl-CoA mutase
   Succinyl-CoA → (S)-Methylmalonyl-CoA  (cytosol)
   Genes: WP_055459712.1

83. Methylmalonyl-CoA decarboxylase, EC 4.1.1.9
   H+ + (S)-Methylmalonyl-CoA → CO2 + Propanoyl-CoA  (cytosol)

84. Methylmalonyl-CoA epimerase, EC 5.1.99.1
   (R)-Methylmalonyl-CoA ⇌ (S)-Methylmalonyl-CoA  (cytosol)
   Genes: WP_055458338.1 or WP_055458366.1

85. Methylmalonyl-CoA mutase, EC 5.4.99.2
   Succinyl-CoA → (R)-Methylmalonyl-CoA  (cytosol)
   Genes: WP_055459712.1 or (WP_055458417.1 and WP_082464718.1)

86. D-mannonate hydrolyase, EC 4.2.1.8
   D-Mannonate → 2-Dehydro-3-deoxy-D-gluconate + H2O  (cytosol)
   Genes: WP_055458017.1

87. 2-dehydro-3-deoxygluconokinase, EC 2.7.1.45
   2-Dehydro-3-deoxy-D-gluconate + ATP → 2-Dehydro-3-deoxy-D-gluconate 6-phosphate + ADP + H+  (cytosol)
   Genes: WP_055459076.1

88. Phosphoglycolate phosphatase, EC 3.1.3.18
   2-Phosphoglycolate + H2O → Glycolate + Phosphate  (cytosol)
   Genes: WP_055457973.1 or WP_055458765.1 or WP_055458772.1 or WP_055459025.1 or WP_055459984.1 or WP_055460913.1

89. Glycolate oxidase
   Glycolate + Ubiquinone-8 → Glyoxylate + Ubiquinol-8  (cytosol)
   Genes: (WP_055459320.1 and WP_055459321.1) or (WP_055459319.1 and WP_055459320.1 and WP_055459321.1)

90. Glycolate oxidase
   Glycolate + Menaquinone 8 → Glyoxylate + Menaquinol 8  (cytosol)
   Genes: (WP_055459320.1 and WP_055459321.1) or (WP_055459319.1 and WP_055459320.1 and WP_055459321.1)

91. Glycolate oxidase
   2-Demethylmenaquinone 8 + Glycolate → 2-Demethylmenaquinol 8 + Glyoxylate  (cytosol)
   Genes: (WP_055459320.1 and WP_055459321.1) or (WP_055459319.1 and WP_055459320.1 and WP_055459321.1)

92. Phosphomannomutase, EC 5.4.2.8
   D-Mannose 1-phosphate ⇌ D-Mannose 6-phosphate  (cytosol)
   Genes: WP_055458803.1 or WP_055460164.1

93. Phosphopentomutase, EC 5.4.2, 5.4.2.2, 5.4.2.7
   Alpha-D-Ribose 1-phosphate ⇌ Alpha-D-Ribose 5-phosphate  (cytosol)
   Genes: WP_055460178.1

94. Ribokinase, EC 2.7.1.15
   ATP + D-Ribose → ADP + H+ + Alpha-D-Ribose 5-phosphate  (cytosol)
   Genes: WP_055460042.1 or WP_055460183.1 or WP_055460316.1

95. L-rhamnose isomerase, EC 5.3.1.14
   L-Rhamnose ⇌ L-Rhamnulose  (cytosol)
   Genes: WP_055458170.1

96. Rhamnulokinase, EC 2.7.1.5
   ATP + L-Rhamnulose → ADP + H+ + L-Rhamnulose 1-phosphate  (cytosol)

97. Xylose isomerase, EC 5.3.1.5
   D-Xylose ⇌ D-Xylulose  (cytosol)

98. Xylulokinase, EC 2.7.1.17
   ATP + D-Xylulose → ADP + H+ + D-Xylulose 5-phosphate  (cytosol)
   Genes: WP_055458219.1 or WP_055460474.1

99. Gamma-glutamyl-gamma aminobutyric acid dehydrogenase, EC 1.2.1.-
   Gamma-glutamyl-gamma-butyraldehyde + H2O + NADP+ ⇌ Gamma-glutamyl-gamma aminobutyric acid + 2 H+ + NADPH  (cytosol)
   Genes: WP_055458864.1

100. Gamma-glutamyl-gamma-aminobutyric acid hydrolase, EC 3.5.1.94
   Gamma-glutamyl-gamma aminobutyric acid + H2O → 4-Aminobutanoate + L-Glutamate  (cytosol)

101. Gamma glutamyl putrescine synthase, EC 6.3.1.11
   ATP + L-Glutamate + Putrescine → ADP + Gamma-glutamyl-putrescine + H+ + Phosphate  (cytosol)
   Genes: WP_055459995.1

102. Gamma glutamyl putrescine oxidase
   Gamma-glutamyl-putrescine + H2O + O2 → Gamma-glutamyl-gamma-butyraldehyde + Hydrogen peroxide + Ammonium  (cytosol)
   Genes: WP_055459996.1

Genes: WP_055457937.1, WP_055459583.1, WP_096335175.1, WP_055459818.1, WP_055458870.1, WP_055459477.1, WP_055458988.1, WP_082464757.1, WP_055458057.1, WP_055458820.1, WP_055458864.1, WP_055459575.1, WP_096335325.1, WP_055459157.1, WP_055459581.1, WP_055460746.1, WP_055457313.1, WP_055457636.1, WP_055458247.1, WP_055459549.1, WP_055458630.1, WP_055459623.1, WP_055459076.1, WP_055457489.1, WP_055460855.1, WP_055461061.1, WP_055460875.1, WP_055460316.1, WP_055461028.1, WP_055457740.1, WP_055457666.1, WP_055459824.1, WP_055459615.1, WP_055458147.1, WP_055458628.1, WP_055458612.1, WP_055459996.1, WP_055459995.1, WP_055459320.1, WP_055459321.1, WP_055459319.1, WP_055459586.1, WP_055459620.1, WP_055458222.1, WP_055459067.1, WP_055457617.1, WP_055458866.1, WP_055459401.1, WP_055460190.1, WP_055459138.1, WP_055460141.1, WP_055458863.1, WP_055458958.1, WP_055459621.1, WP_055457795.1, WP_055459790.1, WP_055458338.1, WP_055458366.1, WP_055459712.1, WP_055458417.1, WP_082464718.1, WP_055458017.1, WP_055458928.1, WP_055459074.1, WP_055457709.1, WP_055457973.1, WP_055458765.1, WP_055458772.1, WP_055459025.1, WP_055459984.1, WP_055460913.1, WP_055457622.1, WP_055458411.1, WP_055459494.1, WP_055458803.1, WP_055460164.1, WP_055458399.1, WP_082464803.1, WP_055460178.1, WP_055460042.1, WP_055460183.1, WP_055458170.1, WP_055458475.1, WP_055460317.1, WP_055459403.1, WP_055459044.1, WP_055459068.1, WP_055460135.1, WP_055458596.1, WP_055458624.1, WP_055458806.1, WP_055458219.1, WP_055460474.1

Subsystem: Alternate Carbon Metabolism